# Chlorocyclohexane and chlorobenzene degradation - Hydrogenophaga crocea
KEGG pathway hcz00361
Organism: Hydrogenophaga crocea (Prokaryotes > Bacteria > Betaproteobacteria > Hydrogenophaga)
Derived from the reference map by orthology, which does not show that the pathway is active here.
Class: Metabolism > Xenobiotics biodegradation and metabolism

[Reactions]
- Chloranil => Tetrachlorohydroquinone. Tetrachlorohydroquinone + NAD+ <=> Chloranil + NADH + H+ (R11585, EC 1.1.1.404). Catalysed by tetrachlorobenzoquinone reductase: G9Q37_00975, G9Q37_13985.
- 2-Chloromaleylacetate => 2-Maleylacetate. 2-Chloromaleylacetate + NADH <=> 2-Maleylacetate + NAD+ + Cl- (R05355, EC 1.3.1.32). Catalysed by maleylacetate reductase: G9Q37_04845.
- Benzene-1,2,4-triol => 2-Maleylacetate. Benzene-1,2,4-triol + Oxygen <=> 2-Maleylacetate (R03891, EC 1.13.11.37). Catalysed by hydroxyquinol 1,2-dioxygenase: G9Q37_04900, G9Q37_04940.
- 2,5-Dichloro-carboxymethylenebut-2-en-4-olide => 2,5-Dichloro-4-oxohex-2-enedioate. 2,5-Dichloro-carboxymethylenebut-2-en-4-olide + H2O <=> 2,5-Dichloro-4-oxohex-2-enedioate (R06835, EC 3.1.1.45). Catalysed by carboxymethylenebutenolidase: G9Q37_10675, G9Q37_15305, G9Q37_18555.
- 2,5-Dichloro-4-oxohex-2-enedioate => 2-Chloro-3-oxoadipate. 2,5-Dichloro-4-oxohex-2-enedioate + 2 NADH + 2 H+ <=> 2-Chloro-3-oxoadipate + Hydrochloric acid + 2 NAD+ (R06848, EC 1.3.1.32). Catalysed by maleylacetate reductase: G9Q37_04845.
- Chloroacetic acid => Glycolate. Chloroacetic acid + H2O <=> Glycolate + Hydrochloric acid (R05287, EC 3.8.1.2). Catalysed by 2-haloacid dehalogenase: G9Q37_11445, G9Q37_18595.
- cis-2-Chloro-4-carboxymethylenebut-2-en-1,4-olide => 2-Chloromaleylacetate. cis-2-Chloro-4-carboxymethylenebut-2-en-1,4-olide + H2O <=> 2-Chloromaleylacetate (R05511, EC 3.1.1.45). Catalysed by carboxymethylenebutenolidase: G9Q37_10675, G9Q37_15305, G9Q37_18555.
- trans-4-Carboxymethylenebut-2-en-4-olide => 2-Maleylacetate. trans-4-Carboxymethylenebut-2-en-4-olide + H2O <=> 2-Maleylacetate (R06838, EC 3.1.1.45). Catalysed by carboxymethylenebutenolidase: G9Q37_10675, G9Q37_15305, G9Q37_18555.
- cis-4-Carboxymethylenebut-2-en-4-olide => 2-Maleylacetate. cis-4-Carboxymethylenebut-2-en-4-olide + H2O <=> 2-Maleylacetate (R03893, EC 3.1.1.45). Catalysed by carboxymethylenebutenolidase: G9Q37_10675, G9Q37_15305, G9Q37_18555.
- Protoanemonin => cis-Acetylacrylate. Protoanemonin + H2O <=> cis-Acetylacrylate (R05510, EC 3.1.1.45). Catalysed by carboxymethylenebutenolidase: G9Q37_10675, G9Q37_15305, G9Q37_18555.
- 2,3,5-Trichlorodienelactone => 2,3,5-Trichloromaleylacetate. 2,3,5-Trichlorodienelactone + H2O <=> 2,3,5-Trichloromaleylacetate (R09136, EC 3.1.1.45). Catalysed by carboxymethylenebutenolidase: G9Q37_10675, G9Q37_15305, G9Q37_18555.
- 2,3,5-Trichloromaleylacetate => 2,4-Dichloro-3-oxoadipate. 2,3,5-Trichloromaleylacetate + 2 NADH + 2 H+ <=> 2,4-Dichloro-3-oxoadipate + 2 NAD+ + Hydrochloric acid (R09137, EC 1.3.1.32). Catalysed by maleylacetate reductase: G9Q37_04845.
- 2,3,5-Trichloromaleylacetate => 2,4-Dichloro-3-oxoadipate. 2,3,5-Trichloromaleylacetate + 2 NADPH + 2 H+ <=> 2,4-Dichloro-3-oxoadipate + 2 NADP+ + Hydrochloric acid (R09138, EC 1.3.1.32). Catalysed by maleylacetate reductase: G9Q37_04845.
